Vesicle trafficking > post-Golgi trafficking > clathrin coated vesicle (CCV) machinery > TPLATE cargo co-adaptor complex
Saccharum spontaneum, MapMan bin assignment (PLAZA 5.0)

Identifier: 22.3.1.7
Parent bin: Vesicle trafficking > post-Golgi trafficking > clathrin coated vesicle (CCV) machinery
Child terms with annotated genes: Vesicle trafficking > post-Golgi trafficking > clathrin coated vesicle (CCV) machinery > TPLATE cargo co-adaptor complex > component TPLATE (4); Vesicle trafficking > post-Golgi trafficking > clathrin coated vesicle (CCV) machinery > TPLATE cargo co-adaptor complex > component TML (1); Vesicle trafficking > post-Golgi trafficking > clathrin coated vesicle (CCV) machinery > TPLATE cargo co-adaptor complex > component LOLITA (4); Vesicle trafficking > post-Golgi trafficking > clathrin coated vesicle (CCV) machinery > TPLATE cargo co-adaptor complex > component TWD40 (8); Vesicle trafficking > post-Golgi trafficking > clathrin coated vesicle (CCV) machinery > TPLATE cargo co-adaptor complex > component TASH3 (2); Vesicle trafficking > post-Golgi trafficking > clathrin coated vesicle (CCV) machinery > TPLATE cargo co-adaptor complex > component CAP1/ECA4 (2); Vesicle trafficking > post-Golgi trafficking > clathrin coated vesicle (CCV) machinery > TPLATE cargo co-adaptor complex > component EH (4)

Vesicle trafficking > post-Golgi trafficking > clathrin coated vesicle (CCV) machinery > TPLATE cargo co-adaptor complex > component TPLATE (4):
Sspon.05G0018240-4D, Sspon.05G0018240-3C, Sspon.05G0018240-2B, Sspon.05G0018240-1A

Vesicle trafficking > post-Golgi trafficking > clathrin coated vesicle (CCV) machinery > TPLATE cargo co-adaptor complex > component TML (1):
- Sspon.06G0008470-2C

Vesicle trafficking > post-Golgi trafficking > clathrin coated vesicle (CCV) machinery > TPLATE cargo co-adaptor complex > component LOLITA (4):
Sspon.01G0033460-1A, Sspon.01G0033460-1P, Sspon.01G0033460-2D, Sspon.01G0033490-1A

Vesicle trafficking > post-Golgi trafficking > clathrin coated vesicle (CCV) machinery > TPLATE cargo co-adaptor complex > component TWD40 (8):
Sspon.03G0010070-4D, Sspon.03G0010070-1A, Sspon.03G0010070-3C, Sspon.01G0023170-1A, Sspon.01G0023310-2B, Sspon.01G0023310-1A, Sspon.01G0023170-2D, Sspon.03G0010070-2B

Vesicle trafficking > post-Golgi trafficking > clathrin coated vesicle (CCV) machinery > TPLATE cargo co-adaptor complex > component TASH3 (2):
Sspon.01G0007120-1P, Sspon.01G0007120-2C

Vesicle trafficking > post-Golgi trafficking > clathrin coated vesicle (CCV) machinery > TPLATE cargo co-adaptor complex > component CAP1/ECA4 (2):
Sspon.01G0050080-2C, Sspon.01G0050080-1B

Vesicle trafficking > post-Golgi trafficking > clathrin coated vesicle (CCV) machinery > TPLATE cargo co-adaptor complex > component EH (4):
Sspon.08G0000560-1P Sspon.08G0000560-3D Sspon.08G0000560-1A Sspon.08G0000560-2C
